EMBL GEMs Paracoccus tibetensis CGMCC 1 8925: Pyrimidine catabolism
Organism: Paracoccus tibetensis CGMCC 1 8925
3 reactions and 2 genes.
The model file names no subsystems; reactions are grouped by the subsystem or pathway that their identifiers have in BiGG, VMH, KEGG or MetaCyc, so a group may be only a fragment of its pathway.

1. Dihydropyrimidinase (5,6-dihydrouracil) (DHPM1), EC 3.5.2.2
   5,6-dihydrouracil + H2O → H+ + N-Carbamoyl-beta-alanine  (cytosol)

2. B-ureidopropionase (UPPN), EC 3.5.1.6
   2 H+ + H2O + N-Carbamoyl-beta-alanine → Beta-Alanine + CO2 + Ammonium  (cytosol)
   Genes: WP_090742082.1

3. Dihydrouracil dehydrogenase (NADP) (DURAD), EC 1.3.1.2
   5,6-dihydrouracil + Nicotinamide adenine dinucleotide phosphate ⇌ H+ + Nicotinamide adenine dinucleotide phosphate - reduced + Uracil  (cytosol)
   Genes: WP_090741703.1

Genes: WP_090741703.1, WP_090742082.1